Organism: Mesorhizobium tianshanense. Proteins placed by automatic annotation (unreviewed entries).

Sub-pathway: N-formimidoyl-L-glutamate from L-histidine
Step 1 of 3: histidine ammonia-lyase (EC 4.3.1.3). Genes: hutH (IQ26_04229, A0A562NLS4)
  L-histidine = trans-urocanate + NH4(+) [RHEA:21232]
Step 2 of 3: urocanate hydratase (EC 4.2.1.49). Genes: hutU (IQ26_04231, A0A562NLD6)
  4-imidazolone-5-propanoate = trans-urocanate + H2O [RHEA:13101]
Step 3 of 3: imidazolonepropionase (EC 3.5.2.7). Genes: hutI (IQ26_04228, A0A562NLE1)
  4-imidazolone-5-propanoate + H2O = N-formimidoyl-L-glutamate [RHEA:23660]

Pathway: L-histidine degradation into L-glutamate (amino-acid degradation) in Mesorhizobium tianshanense.
